Glutathione biosynthesis in Poseidonocella sedimentorum

Class: Sulfur metabolism. Proteins placed by automatic annotation (unreviewed entries).

Sub-pathway: glutathione from L-cysteine and L-glutamate
Step 2 of 2: glutathione synthase (EC 6.3.2.3). Genes: gshB (SAMN04515673_10548, A0A1I6DSJ3)
  gamma-L-glutamyl-L-cysteine + glycine + ATP = glutathione + ADP + phosphate + H(+) [RHEA:13557]
